A KEGG organism pathway
Organism: Fuerstiella marisgermanici (Prokaryotes > Bacteria > Planctomycetota > Fuerstiella)
The steps and any description are KEGG's general ones. This genome's genes are matched to them by orthology.

## Reaction sequence 1 (genes listed for only part of it)
1) Sulfur-carrier protein => Adenylyl-[sulfur-carrier protein]. Reaction R07459. No gene is listed for this step.
2) Adenylyl-[sulfur-carrier protein] => Thiocarboxy-[sulfur-carrier protein]. Reaction R07461. No gene is listed for this step.
3) New starting compound: Glycine => Iminoglycine. Glycine + Oxygen <=> Iminoglycine + Hydrogen peroxide (R07463, EC 1.4.3.19). Catalysed by glycine oxidase: hcnC (Fuma_05408).
4) 1-Deoxy-D-xylulose 5-phosphate + Iminoglycine + Thiocarboxy-[sulfur-carrier protein] => 2-[(2R,5Z)-2-Carboxy-4-methylthiazol-5(2H)-ylidene]ethyl phosphate. 1-Deoxy-D-xylulose 5-phosphate + Iminoglycine + Thiocarboxy-[sulfur-carrier protein] <=> 2-[(2R,5Z)-2-Carboxy-4-methylthiazol-5(2H)-ylidene]ethyl phosphate + Sulfur-carrier protein + 2 H2O (R10247, EC 2.8.1.10). Catalysed by thiazole synthase: thiG (Fuma_06564).
5) 2-[(2R,5Z)-2-Carboxy-4-methylthiazol-5(2H)-ylidene]ethyl phosphate => 2-(2-Carboxy-4-methylthiazol-5-yl)ethyl phosphate. Reaction R09977. No gene is listed for this step.
6) New starting compound: Aminoimidazole ribotide => 4-Amino-2-methyl-5-(phosphooxymethyl)pyrimidine. Aminoimidazole ribotide + S-Adenosyl-L-methionine <=> 4-Amino-2-methyl-5-(phosphooxymethyl)pyrimidine + 5'-Deoxyadenosine + L-Methionine + Formate + CO (R03472, EC 4.1.99.17). Catalysed by phosphomethylpyrimidine synthase: thiC (Fuma_00323).
7) 4-Amino-2-methyl-5-(phosphooxymethyl)pyrimidine => 4-Amino-5-hydroxymethyl-2-methylpyrimidine diphosphate. Reaction R04509. No gene is listed for this step.
8) 4-Amino-5-hydroxymethyl-2-methylpyrimidine diphosphate + 2-(2-Carboxy-4-methylthiazol-5-yl)ethyl phosphate => Thiamin monophosphate. 4-Amino-5-hydroxymethyl-2-methylpyrimidine diphosphate + 2-(2-Carboxy-4-methylthiazol-5-yl)ethyl phosphate <=> Thiamin monophosphate + Diphosphate + CO2 (R10712, EC 2.5.1.3). Catalysed by thiamine-phosphate pyrophosphorylase: thiE (Fuma_00374).
9) Thiamin monophosphate => Thiamin diphosphate. ATP + Thiamin monophosphate <=> ADP + Thiamin diphosphate (R00617, EC 2.7.4.16). Catalysed by thiamine-monophosphate kinase: thiL_1 (Fuma_00694), thiL_2 (Fuma_04028).

## Further reactions
Thiamin monophosphate => Thiamine. Thiamin monophosphate + H2O <=> Thiamine + Orthophosphate (R02135, EC 3.1.3.1, 3.1.3.100). Catalysed by alkaline phosphatase: phoA (Fuma_04401); ribosome biogenesis GTPase / thiamine phosphate phosphatase: rsgA_1 (Fuma_00709), rsgA_2 (Fuma_00861).
4-Amino-5-hydroxymethyl-2-methylpyrimidine diphosphate + 4-Methyl-5-(2-phosphooxyethyl)thiazole => Thiamin monophosphate. 4-Amino-5-hydroxymethyl-2-methylpyrimidine diphosphate + 4-Methyl-5-(2-phosphooxyethyl)thiazole <=> Diphosphate + Thiamin monophosphate (R03223, EC 2.5.1.3). Catalysed by thiamine-phosphate pyrophosphorylase: thiE.
Thiamin diphosphate => Thiamin monophosphate. Thiamin diphosphate + H2O <=> Thiamin monophosphate + Orthophosphate (R00615, EC 3.6.1.-). Catalysed by ribosome biogenesis GTPase / thiamine phosphate phosphatase: rsgA_1, rsgA_2.
Thiamin diphosphate => Thiamin triphosphate. Thiamin diphosphate + ADP <=> Thiamin triphosphate + AMP (R11319, EC 2.7.4.3). Catalysed by adenylate kinase: adk_2 (Fuma_01580).
D-Glyceraldehyde 3-phosphate + Pyruvate => 1-Deoxy-D-xylulose 5-phosphate. Pyruvate + D-Glyceraldehyde 3-phosphate <=> 1-Deoxy-D-xylulose 5-phosphate + CO2 (R05636, EC 2.2.1.7). Catalysed by 1-deoxy-D-xylulose-5-phosphate synthase: dxs (Fuma_05092).
[Enzyme]-cysteine + L-Cysteine => [Enzyme]-S-sulfanylcysteine. [Enzyme]-cysteine + L-Cysteine <=> [Enzyme]-S-sulfanylcysteine + L-Alanine (R07460, EC 2.8.1.7). Catalysed by cysteine desulfurase: nifS (Fuma_04208).

This pathway is Thiamine metabolism - Fuerstiella marisgermanici.
KEGG pathway fmr00730
Class: Metabolism > Metabolism of cofactors and vitamins
